Lipids in Kitasatospora azatica KCTC 9699
Subsystem of EMBL GEMs Kitasatospora azatica KCTC 9699, a genome-scale metabolic model of Kitasatospora azatica KCTC 9699. It holds 6 reactions and 6 genes.
The model file names no subsystems; reactions are grouped by the subsystem or pathway that their identifiers have in BiGG, VMH, KEGG or MetaCyc, so a group may be only a fragment of its pathway.

1. Acetyl CoA C acyltransferase  decanoyl CoA (ACACT5r_1), EC 2.3.1.16
   Acetyl-CoA + Decanoyl CoA ⇌ 3-Oxododecanoyl-CoA + CoA  (cytosol)
   Genes: WP_035846824.1

2. Acetyl CoA C acyltransferase  dodecanoyl CoA (ACACT6r_1)
   Acetyl-CoA + Dodecanoyl CoA n C120CoA ⇌ 3-Oxotetradecanoyl-CoA + CoA  (cytosol)
   Genes: WP_035846824.1

3. Acyl CoA dehydrogenase  2 methylbutnoyl CoA (ACOAD20), EC 1.3.99.2
   O2 + 2 2-Methylbutanoyl-CoA → 2 H2O + 2 Trans-2-Methylbut-2-enoyl-CoA  (cytosol)
   Genes: WP_035849052.1 or WP_051969816.1

4. Acyl CoA dehydrogenase  decanoyl CoA (ACOAD4_1), EC 1.1.1, 1.3.99.3
   NAD+ + Decanoyl CoA ⇌ Trans-Dec-2-enoyl-CoA + H+ + NADH  (cytosol)
   Genes: WP_035848538.1 or WP_035849052.1

5. Acyl CoA dehydrogenase  dodecanoyl CoA (ACOAD5_1)
   NAD+ + Dodecanoyl CoA n C120CoA ⇌ H+ + NADH + Trans Dodec 2 enoyl CoA  (cytosol)
   Genes: WP_035848538.1 or WP_035849052.1

6. B-ketoacyl synthetase (n-C14:0) (KAS2), EC 2.3.1.41
   Acetyl-CoA + 17 H+ + 6 Malonyl-CoA + 12 NADPH → 6 CO2 + 7 CoA + 5 H2O + 12 NADP+ + Tetradecanoate (n-C14:0)  (cytosol)
   Genes: WP_035847368.1 and WP_035849435.1

Genes: WP_035846824.1, WP_035849052.1, WP_051969816.1, WP_035848538.1, WP_035847368.1, WP_035849435.1